1-deoxy-D-xylulose 5-phosphate biosynthesis in Salibacter halophilus

Class: Metabolic intermediate biosynthesis. Proteins placed by automatic annotation (unreviewed entries).

Sub-pathway: 1-deoxy-D-xylulose 5-phosphate from D-glyceraldehyde 3-phosphate and pyruvate
Step 1 of 1: 1-deoxy-D-xylulose-5-phosphate synthase (EC 2.2.1.7). Genes: dxs (F3059_11005, A0A6N6M4V4)
  D-glyceraldehyde 3-phosphate + pyruvate + H(+) = 1-deoxy-D-xylulose 5-phosphate + CO2 [RHEA:12605]
